# RNA degradation - Babylonia areolata (ivory shell)
KEGG pathway barl03018
Organism: Babylonia areolata (ivory shell) (Eukaryotes > Animals > other Protostomes > Mollusks)
The steps and any description are KEGG's general ones. This genome's genes are matched to them by orthology.
Only part of this genome's gene assignments is listed here.
Class: Genetic Information Processing > Folding, sorting and degradation

The correct processing, quality control and turnover of cellular RNA molecules are critical to many aspects in the expression of genetic information. In eukaryotes, two major pathways of mRNA decay exist and both pathways are initiated by poly(A) shortening of the mRNA. In the 5' to 3' pathway, this is followed by decapping which then permits the 5' to 3' exonucleolytic degradation of transcripts. In the 3' to 5' pathway, the exosome, a large multisubunit complex, plays a key role. The exosome exists in archaeal cells, too. In bacteria, endoribonuclease E, a key enzyme involved in RNA decay and processing, organizes a protein complex called degradosome. RNase E or R interacts with the phosphate-dependent exoribonuclease polynucleotide phosphorylase, DEAD-box helicases, and additional factors in the RNA-degrading complex.

[Genes]
* 143277158: ATP-dependent 6-phosphofructokinase-like isoform X1 [K00850; EC 2.7.1.11]
* 143280933: polyribonucleotide nucleotidyltransferase [K00962; EC 2.7.7.8]
* 143283924: exosome complex component RRP45 [K03678]
* 143297755: molecular chaperone DnaK [K04043]
* 143298682: exosome complex component CSL4 [K07573]
* 143301628: CCR4-NOT transcription complex subunit 4 [K10643; EC 2.3.2.27]
* 143289557: exosome complex component RRP41 [K11600]
* 143302337: PAB-dependent poly(A)-specific ribonuclease subunit 2 [K12571; EC 3.1.13.4]
* 143285950: CCR4-NOT transcription complex subunit 3 [K12580]
* 143284015: CCR4-NOT transcription complex subunit 7/8 [K12581]
* 143301826: m7GpppX diphosphatase [K12584; EC 3.6.1.59]
* 143294677: exosome complex exonuclease DIS3/RRP44 [K12585; EC 3.1.13.-]
* 143299053: exosome complex component RRP43 [K12586]
* 143302284: exosome complex component MTR3 [K12587]
* 143300155: exosome complex component RRP42 [K12589]
* 143283085: exosome complex component RRP46 [K12590]
* 143281749: exosome complex protein LRP1 [K12592]
* 143285824: M-phase phosphoprotein 6, animal type [K12593]
* 143295521: ATP-dependent RNA helicase DOB1 [K12598; EC 5.6.2.6]
* 143289853: antiviral helicase SKI2 [K12599; EC 5.6.2.6]
* 143282257: superkiller protein 3 [K12600]
* 143277836: WD repeat-containing protein 61 [K12602]
* 143285781: uncharacterized protein LOC143285781 [K12603; EC 3.1.13.4]
* 143300662: CCR4-NOT transcription complex subunit 1 [K12604]
* 143282734: CCR4-NOT transcription complex subunit 2 [K12605]
* 143285524: CCR4-NOT transcription complex subunit 10 [K12607]
* 143291593: ATP-dependent RNA helicase DDX6/DHH1 [K12614; EC 5.6.2.7]
* 143286053: enhancer of mRNA-decapping protein 4 [K12616]
* 143287529: 5'-3' exoribonuclease 1 [K12618; EC 3.1.13.-]
* 143296064: 5'-3' exoribonuclease 2 [K12619; EC 3.1.13.-]
* 143294310: U6 snRNA-associated Sm-like protein LSm1 [K12620]
* 143275885: U6 snRNA-associated Sm-like protein LSm2 [K12621]
* 143284831: U6 snRNA-associated Sm-like protein LSm3 [K12622]
* 143279740: U6 snRNA-associated Sm-like protein LSm4 [K12623]
* 143291904: U6 snRNA-associated Sm-like protein LSm5 [K12624]
* 143282325: U6 snRNA-associated Sm-like protein LSm6 [K12625]
* 143287735: U6 snRNA-associated Sm-like protein LSm7 [K12626]
* 143284705: U6 snRNA-associated Sm-like protein LSm8 [K12627]
* 143299617: uncharacterized protein LOC143299617 [K14443]
* 143299521: U8 snoRNA-decapping enzyme [K16855; EC 3.6.1.62, 3.6.1.64]
* 143282326: DIS3-like exonuclease 1 [K18681; EC 3.1.13.-]
